Organism: Sorghum bicolor
Source: MapMan bin assignment (PLAZA 5.0)

Genes assigned to this bin (2):
- LOC8077558 (glycosyltransferase-like At2g41451)
- LOC8055112 (glycosyltransferase-like At2g41451)

MapMan bin: Cell wall organisation > cellulose > cellulose-hemicellulose network assembly > regulatory protein (KOBITO)
Identifier: 21.1.2.3
Parent bin: Cell wall organisation > cellulose > cellulose-hemicellulose network assembly
